KBase model GCF_001305655.1: Streptomycin biosynthesis
Organism: Halanaeroarchaeum sulfurireducens
4 reactions and 3 genes.
The model file names no subsystems; reactions are grouped by the subsystem or pathway that their identifiers have in BiGG, VMH, KEGG or MetaCyc, so a group may be only a fragment of its pathway.

- Glucose-1-phosphate + TTP <-> PPi + dTDPglucose in the cytosol. dTTP:alpha-D-glucose-1-phosphate thymidylyltransferase (EC 2.7.7.24), encoded by HLASA_RS04395 and aglF and aglF and HLASA_RS03310.
- dTDPglucose -> H2O + dTDP-4-oxo-6-deoxy-D-glucose in the cytosol. dTDPglucose 4,6-hydro-lyase (EC 4.2.1.46), no gene assigned.
- dTDP-4-oxo-6-deoxy-D-glucose -> dTDP-4-oxo-L-rhamnose in the cytosol. dTDP-4-dehydro-6-deoxy-D-glucose 3,5-epimerase (EC 5.1.3.13), no gene assigned.
- NADPH + H+ + dTDP-4-oxo-L-rhamnose -> NADP + dTDP-rhamnose in the cytosol. dTDP-6-deoxy-L-mannose:NADP+ 4-oxidoreductase (EC 1.1.1.133), no gene assigned.

Genes: HLASA_RS04395, aglF, HLASA_RS03310